Organism: Triticum aestivum
Source: MapMan bin assignment (PLAZA 5.0)

Genes assigned to this bin (31):
- LOC123086757 (probable serine/threonine-protein kinase At1g54610)
- TraesCS7B03G0625200
- TraesCS7D03G0752600
- LOC123063176 (probable serine/threonine-protein kinase At1g54610)
- LOC123102453 (protein IMPAIRED IN BABA-INDUCED STERILITY 1)
- LOC123097110 (probable serine/threonine-protein kinase At1g54610)
- LOC123043797 (probable serine/threonine-protein kinase At1g54610)
- LOC123158257 (probable serine/threonine-protein kinase At1g54610)
- LOC123060592 (probable serine/threonine-protein kinase At1g54610)
- LOC123085888 (probable serine/threonine-protein kinase At1g54610)
- TraesCS2D03G0253100
- LOC123119651 (protein IMPAIRED IN BABA-INDUCED STERILITY 1)
- LOC123110626 (protein IMPAIRED IN BABA-INDUCED STERILITY 1)
- LOC123077705 (probable serine/threonine-protein kinase At1g54610)
- LOC123072077 (probable serine/threonine-protein kinase At1g54610)
- LOC123080365 (probable serine/threonine-protein kinase At1g54610)
- LOC123187582 (probable serine/threonine-protein kinase At1g54610)
- TraesCS7D03G1032300
- LOC123091224 (probable serine/threonine-protein kinase At1g54610)
- LOC123096216 (probable serine/threonine-protein kinase At1g54610)
- LOC123052206 (protein IMPAIRED IN BABA-INDUCED STERILITY 1)
- TraesCS7A03G0787300
- LOC123102798 (probable serine/threonine-protein kinase At1g54610)
- LOC123119945 (probable serine/threonine-protein kinase At1g54610)
- LOC123137226 (probable serine/threonine-protein kinase At1g54610)
- LOC123091920 (probable serine/threonine-protein kinase At1g54610)
- LOC123144554 (probable serine/threonine-protein kinase At1g54610)
- LOC123069182 (probable serine/threonine-protein kinase At1g54610)
- LOC123044340 (protein IMPAIRED IN BABA-INDUCED STERILITY 1)
- LOC123188068 (protein IMPAIRED IN BABA-INDUCED STERILITY 1)
- LOC123127416 (probable serine/threonine-protein kinase At1g54610)

MapMan bin: Protein modification > phosphorylation > CMGC protein kinase superfamily > CDK protein kinase families > protein kinase (CDK9)
Identifier: 18.4.3.1.8
Parent bin: Protein modification > phosphorylation > CMGC protein kinase superfamily > CDK protein kinase families
